Galactose metabolism in Oceanobacillus profundus

Class: Carbohydrate metabolism. Proteins placed by automatic annotation (unreviewed entries).

Member: galactokinase (EC 2.7.1.6). Genes: galK (D1B32_17330, A0A417YCJ4)
  alpha-D-galactose + ATP = alpha-D-galactose 1-phosphate + ADP + H(+) [RHEA:13553]
Member: UDP-glucose--hexose-1-phosphate uridylyltransferase (EC 2.7.7.12). Genes: galT (D1B32_17320, A0A417YCJ2)
  alpha-D-galactose 1-phosphate + UDP-alpha-D-glucose = alpha-D-glucose 1-phosphate + UDP-alpha-D-galactose [RHEA:13989]
Member: UDP-glucose 4-epimerase (EC 5.1.3.2). Genes: galE (D1B32_17325, A0A417YCJ5)
  UDP-alpha-D-glucose = UDP-alpha-D-galactose [RHEA:22168]
